# Galactose metabolism - Fructilactobacillus sanfranciscensis
KEGG pathway lsn00052
Organism: Fructilactobacillus sanfranciscensis (Prokaryotes > Bacteria > Bacilli > Fructilactobacillus)
The steps and any description are KEGG's general ones. This genome's genes are matched to them by orthology.
Class: Metabolism > Carbohydrate metabolism

[UDP-Galf biosynthesis, UDP-Glc => UDP-Galf (module M01004, complete in this genome)]
(1) UDP-glucose <=> UDP-alpha-D-galactose (R00291, EC 5.1.3.2). Catalysed by UDP-glucose 4-epimerase: galE (LSA_12320).
(2) UDP-alpha-D-galactose <=> UDP-alpha-D-galactofuranose (R00505, EC 5.4.99.9). Catalysed by UDP-galactopyranose mutase: glf (LSA_12560), glf (LSA_12620).

[Further reactions]
  D-Galactose <=> alpha-D-Galactose (R10619, EC 5.1.3.3). Catalysed by aldose 1-epimerase: LSA_01520.
  alpha-D-Glucose <=> alpha-D-Glucose 6-phosphate. ATP + alpha-D-Glucose <=> ADP + alpha-D-Glucose 6-phosphate (R01786, EC 2.7.1.2). Catalysed by glucokinase: glcK (LSA_06460).
  Sucrose => D-Glucose + D-Fructose. Sucrose + H2O <=> D-Fructose + D-Glucose (R00801, EC 3.2.1.10, 3.2.1.20). Catalysed by oligo-1,6-glucosidase: malL (LSA_01770); alpha-glucosidase: LSA_05810.
  D-Glucose 1-phosphate <=> UDP-glucose. UTP + D-Glucose 1-phosphate <=> Diphosphate + UDP-glucose (R00289, EC 2.7.7.9). Catalysed by UTP--glucose-1-phosphate uridylyltransferase: cap4C (LSA_05150), cap4C (LSA_12760).
  D-Glucose 1-phosphate <=> alpha-D-Glucose 6-phosphate (R00959, EC 5.4.2.2). Catalysed by phosphoglucomutase: pgcA (LSA_12330).

[Modules complete in this genome]
  UDP-Galf biosynthesis, UDP-Glc => UDP-Galf (M01004)
